Lipoate biosynthesis in Lutimonas YSD2104

Genome GCF_030503675.1 (Bacteroidota); 2 of 3 orthologous groups present.

- LipA, Lipoate synthase (COG0320; EC 2.8.1.8): QZH61_RS04515 (WP_302045107.1, 292 aa)
- LipB, Lipoate-protein ligase B (COG0321; EC 2.3.1.181): QZH61_RS12300 (WP_302045828.1, 236 aa)
Not found in this genome: LplA (COG0095)
